CMP-3-deoxy-D-manno-octulosonate biosynthesis in Noviherbaspirillum galbum

Class: Nucleotide-sugar biosynthesis. Proteins placed by automatic annotation (unreviewed entries).

Sub-pathway: CMP-3-deoxy-D-manno-octulosonate from 3-deoxy-D-manno-octulosonate and CTP
Step 1 of 1: 3-deoxy-manno-octulosonate cytidylyltransferase (EC 2.7.7.38). Genes: kdsB (G3574_05115, A0A6B3SS76)
  3-deoxy-alpha-D-manno-oct-2-ulosonate + CTP = CMP-3-deoxy-beta-D-manno-octulosonate + diphosphate [RHEA:23448]
